AGORA2 Bifidobacterium pseudocatenulatum ERR1022356: Valine, leucine, and isoleucine metabolism
Organism: Bifidobacterium pseudocatenulatum ERR1022356
20 reactions and 11 genes.

1. (R)-2,3-Dihydroxy-3-methylpentanoate:NADP+ oxidoreductase (23DHMPO), EC 1.1.1.86
   (R)-2,3-Dihydroxy-3-methylpentanoate + NADP+ <=> (R)-3-Hydroxy-3-methyl-2-oxopentanoate + H+ + NADPH  (cytosol)
   Genes: ERR1022356.contigs.RAST.CDS.288 or ERR1022356.contigs.RAST.CDS.290

2. (S)-2-Aceto-2-hydroxybutanoate isomerase (2AHBUTI), EC 1.1.1.86, 5.4.99.3
   (S)-2-Aceto-2-hydroxybutanoate <=> (R)-3-Hydroxy-3-methyl-2-oxopentanoate  (cytosol)
   Genes: ERR1022356.contigs.RAST.CDS.290 or ERR1022356.contigs.RAST.CDS.288

3. dihydroxy-acid dehydratase (2,3-dihydroxy-3-methylbutanoate) (DHAD1), EC 4.2.1.9
   (R)-2,3-Dihydroxy-3-methylbutanoate => 3-methyl-2-oxobutanoate + H2O  (cytosol)
   Genes: ERR1022356.contigs.RAST.CDS.1521

4. 3-methyl-2-oxobutanoate synthase (3MOBS), EC 2.3.3.13, 4.1.3.12
   3-Carboxy-3-hydroxy-4-methylpentanoate + CoA + H+ <=> 3-methyl-2-oxobutanoate + Acetyl-CoA + H2O  (cytosol)
   Genes: ERR1022356.contigs.RAST.CDS.1965

5. Valine Transaminase (VALTA), EC 2.6.1.42, 2.6.1.6
   2-Oxoglutarate + L-valine <=> 3-methyl-2-oxobutanoate + L-glutamate  (cytosol)
   Genes: ERR1022356.contigs.RAST.CDS.1131

6. Valine-pyruvate aminotransferase, reversible (VPAMTr), EC 2.6.1.66
   Pyruvate + L-valine <=> 3-methyl-2-oxobutanoate + L-alanine  (cytosol)
   Genes: ERR1022356.contigs.RAST.CDS.609

7. Isoleucine Transaminase (ILETA), EC 2.6.1.42
   2-Oxoglutarate + L-isoleucine <=> 3-methyl-2-oxopentanoate + L-glutamate  (cytosol)
   Genes: ERR1022356.contigs.RAST.CDS.1131

8. 2-oxoisovalerate dehydrogenase (acylating; 3-methyl-2-oxopentanoate) (OIVD3), EC 1.2.1.25
   3-methyl-2-oxopentanoate + CoA + NAD+ => 2-methylbutanoyl-CoA(4-) + CO2 + NADH  (cytosol)

9. Leucine Transaminase (LEUTA), EC 2.6.1.42, 2.6.1.6, 2.6.1.67
   2-Oxoglutarate + L-leucine <=> 4-methyl-2-oxopentanoate + L-glutamate  (cytosol)
   Genes: ERR1022356.contigs.RAST.CDS.1131

10. 2-oxoisovalerate dehydrogenase (acylating; 4-methyl-2-oxopentaoate) (OIVD1r), EC 1.2.1.25
   4-methyl-2-oxopentanoate + CoA + NAD+ <=> CO2 + Isovaleryl-CoA + NADH  (cytosol)

11. Dihydroxy-acid dehydratase (2,3-dihydroxy-3-methylpentanoate) (DHAD2), EC 4.2.1.9
   (R)-2,3-Dihydroxy-3-methylpentanoate => 3-methyl-2-oxopentanoate + H2O  (cytosol)
   Genes: ERR1022356.contigs.RAST.CDS.1521

12. 3-isopropylmalate dehydrogenase (EC 1.1.1.85) (IPMDr)
   3-Carboxy-2-hydroxy-4-methylpentanoate + NAD+ <=> 3-Carboxy-4-methyl-2-oxopentanoate + H+ + NADH  (cytosol)
   Genes: ERR1022356.contigs.RAST.CDS.269

13. 3-isopropylmalate dehydratase (IPPMIa), EC 4.2.1.33
   3-Carboxy-2-hydroxy-4-methylpentanoate <=> 2-Isopropylmaleate + H2O  (cytosol)
   Genes: ERR1022356.contigs.RAST.CDS.1925 or ERR1022356.contigs.RAST.CDS.1926 or (ERR1022356.contigs.RAST.CDS.1926 and ERR1022356.contigs.RAST.CDS.1925)

14. 2-isopropylmalate hydratase (IPPMIb), EC 4.2.1.33
   2-Isopropylmaleate + H2O <=> 3-Carboxy-3-hydroxy-4-methylpentanoate  (cytosol)
   Genes: ERR1022356.contigs.RAST.CDS.1925 or ERR1022356.contigs.RAST.CDS.1926 or (ERR1022356.contigs.RAST.CDS.1926 and ERR1022356.contigs.RAST.CDS.1925)

15. ketol-acid reductoisomerase (2,3-dihydroxy-3-methylbutanoate) (KARA1), EC 1.1.1.86
   (R)-2,3-Dihydroxy-3-methylbutanoate + NADP+ <=> (S)-2-Acetolactate + H+ + NADPH  (cytosol)
   Genes: ERR1022356.contigs.RAST.CDS.288 or ERR1022356.contigs.RAST.CDS.290

16. 2-Acetolactate pyruvate-lyase (carboxylating) (ACLS_b), EC 2.2.1.6
   (S)-2-Acetolactate + Thiamine diphosphate <=> Hydroxy ethyl Thiamin diphosphate + Pyruvate  (cytosol)
   Genes: ERR1022356.contigs.RAST.CDS.1888 and ERR1022356.contigs.RAST.CDS.1887

17. (S)-2-Aceto-2-hydroxybutanoate pyruvate-lyase (carboxylating) (ACHBPL), EC 2.2.1.6
   2-Oxobutanoate + Hydroxy ethyl Thiamin diphosphate <=> (S)-2-Aceto-2-hydroxybutanoate + Thiamine diphosphate  (cytosol)
   Genes: ERR1022356.contigs.RAST.CDS.1888 and ERR1022356.contigs.RAST.CDS.1887

18. pyruvatethiamin diphosphate acetaldehydetransferase (ACLS_a), EC 2.2.1.6
   H+ + Pyruvate + Thiamine diphosphate => CO2 + Hydroxy ethyl Thiamin diphosphate  (cytosol)
   Genes: ERR1022356.contigs.RAST.CDS.1888 and ERR1022356.contigs.RAST.CDS.1887

19. (S)-2-Acetolactate isomerase (ALACI), EC 5.4.99.3, 1.1.1.86
   (S)-2-Acetolactate <=> 2-Oxo-3-hydroxyisovalerate  (cytosol)
   Genes: ERR1022356.contigs.RAST.CDS.290 or ERR1022356.contigs.RAST.CDS.288

20. ketol-acid reductoisomerase (2,3-dihydroxy-3-methylbutanoate) (KARA3), EC 1.1.1.86
   (R)-2,3-Dihydroxy-3-methylbutanoate + NADP+ <=> 2-Oxo-3-hydroxyisovalerate + H+ + NADPH  (cytosol)
   Genes: ERR1022356.contigs.RAST.CDS.288 or ERR1022356.contigs.RAST.CDS.290